Organism: Erigeron canadensis
Source: MapMan bin assignment (PLAZA 5.0)

Genes assigned to this bin (10):
ECA234G3073, ECA247G2745, ECA233G3497, ECA233G1609, ECA238G3193, ECA246G0561, ECA236G3680, ECA232G3438, ECA246G3336, ECA246G0758

MapMan bin: Protein modification > phosphorylation > STE protein kinase superfamily > protein kinase (MAP4K)
Identifier: 18.4.2.3
Parent bin: Protein modification > phosphorylation > STE protein kinase superfamily
